A KEGG organism pathway
Organism: Agathobaculum sp. NTUH-O15-33 (Prokaryotes > Bacteria > Clostridia > Agathobaculum)
Derived from the reference map by orthology, which does not show that the pathway is active here.

## Genes
- RWV98_00570: flagellar biosynthesis protein FlgB [K02387]
- flgC (RWV98_00575): flagellar basal-body rod protein FlgC [K02388]
- flgK (RWV98_00525): flagellar hook-associated protein 1 [K02396]
- flhA (RWV98_00690): flagellar biosynthesis protein FlhA [K02400]
- flhB (RWV98_00685): flagellar biosynthesis protein FlhB [K02401]
- RWV98_00695: FliA/WhiG family RNA polymerase sigma factor [K02405]
- RWV98_00725: flagellin [K02406]
- fliD (RWV98_00560): flagellar hook-associated protein 2 [K02407]
- fliE (RWV98_00585): flagellar hook-basal body complex protein FliE [K02408]
- fliG (RWV98_00595): flagellar motor switch protein FliG [K02410]
- fliI (RWV98_00605): flagellar protein export ATPase FliI [K02412; EC 7.4.2.8]
- RWV98_00615: flagellar hook-length control protein FliK [K02414]
- fliN (RWV98_00660): flagellar motor switch protein FliN [K02417]
- fliO (RWV98_00665): flagellar protein FliO/FliZ [K02418]
- fliP (RWV98_00670): flagellar biosynthesis protein FliP [K02419]
- fliQ (RWV98_00675): flagellar biosynthesis protein FliQ [K02420]
- fliR (RWV98_00680): flagellar biosynthesis protein FliR [K02421]
- fliS (RWV98_00565): flagellar secretion chaperone FliS [K02422]
- RWV98_00640: MotA/TolQ/ExbB proton channel family protein [K02556]
- RWV98_00645: flagellar motor protein MotB [K02557]
- rpoN (RWV98_10490): RNA polymerase factor sigma-54 [K03092]
- rpoN (RWV98_17485): RNA polymerase factor sigma-54 [K03092]

This pathway is Flagellar assembly - Agathobaculum sp. NTUH-O15-33.
KEGG pathway agat02040
Class: Cellular Processes > Cell motility
